Pentose phosphate pathway in Methylobacterium planeticum

Class: Carbohydrate degradation. Proteins placed by automatic annotation (unreviewed entries).

Sub-pathway: D-ribose 5-phosphate from D-ribulose 5-phosphate (non-oxidative stage)
Step 1 of 1: ribose-5-phosphate isomerase (EC 5.3.1.6). Genes: rpiA (F6X51_09250, A0A6N6MXI0)
  aldehydo-D-ribose 5-phosphate = D-ribulose 5-phosphate [RHEA:14657]

Sub-pathway: D-glyceraldehyde 3-phosphate and beta-D-fructose 6-phosphate from D-ribose 5-phosphate and D-xylulose 5-phosphate (non-oxidative stage)
Step 2 of 3: transaldolase (EC 2.2.1.2). Genes: tal (F6X51_18470, A0A6N6MKP5)
  D-sedoheptulose 7-phosphate + D-glyceraldehyde 3-phosphate = D-erythrose 4-phosphate + beta-D-fructose 6-phosphate [RHEA:17053]

Sub-pathway: D-ribulose 5-phosphate from D-glucose 6-phosphate (oxidative stage)
Step 1 of 3: glucose-6-phosphate dehydrogenase (NADP(+)) (EC 1.1.1.49); glucose-6-phosphate dehydrogenase [NAD(P)(+)] (EC 1.1.1.363). Genes: zwf (F6X51_02180, A0A6N6MUA0), zwf (F6X51_02125, A0A6N6MYT7)
  D-glucose 6-phosphate + NADP(+) = 6-phospho-D-glucono-1,5-lactone + NADPH + H(+) [RHEA:15841]
Step 2 of 3: 6-phosphogluconolactonase (EC 3.1.1.31). Genes: pgl (F6X51_18460, A0A6N6MR86)
  6-phospho-D-glucono-1,5-lactone + H2O = 6-phospho-D-gluconate + H(+) [RHEA:12556]

Not placed at a step:
Other members. Genes: gnd (F6X51_18465, A0A6N6MQU3)
